Naphthalene degradation - Achromobacter veterisilvae
KEGG pathway avh00626
Organism: Achromobacter veterisilvae (Prokaryotes > Bacteria > Betaproteobacteria > Achromobacter)
Projected from a reference pathway through KEGG orthologs, so not all of it need apply to this organism.
Only part of this genome's gene assignments is listed here.
Class: Metabolism > Xenobiotics biodegradation and metabolism

Reactions:
* 1-Hydroxymethylnaphthalene => 1-Naphthaldehyde. 1-Hydroxymethylnaphthalene + NAD+ <=> 1-Naphthaldehyde + NADH + H+ (R06917, EC 1.1.1.1). Catalysed by S-(hydroxymethyl)glutathione dehydrogenase / alcohol dehydrogenase: WHX56_06290; alcohol dehydrogenase, propanol-preferring: adhP (WHX56_27700).
* (2-Naphthyl)methanol => 2-Naphthaldehyde. (2-Naphthyl)methanol + NAD+ <=> 2-Naphthaldehyde + NADH + H+ (R06927, EC 1.1.1.1). Catalysed by S-(hydroxymethyl)glutathione dehydrogenase / alcohol dehydrogenase: WHX56_06290; alcohol dehydrogenase, propanol-preferring: adhP.
